AMP biosynthesis via salvage pathway in Desulfonema ishimotonii

Class: Purine metabolism. Proteins placed by automatic annotation (unreviewed entries).

Sub-pathway: AMP from ADP
Step 1 of 1: adenylate kinase (EC 2.7.4.3). Genes: adk (DENIS_0226, A0A401FQM2)
  AMP + ATP = 2 ADP [RHEA:12973]
